Amino acid metabolism > amino acid degradation > gamma-aminobutyrate (GABA) > succinate formation > NAD-dependent succinic semialdehyde dehydrogenase
Oryza sativa Japonica Group, MapMan bin assignment (MapMan store resource 541)

Identifier: 4.6.2.2.1
Parent bin: Amino acid metabolism > amino acid degradation > gamma-aminobutyrate (GABA) > succinate formation

Genes assigned to this bin (1):
- LOC9267109 (succinate-semialdehyde dehydrogenase, mitochondrial-like)
